A KEGG organism pathway
Organism: Microbulbifer spongiae (Prokaryotes > Bacteria > other Gammaproteobacteria > Microbulbifer)
Genes are placed on KEGG's reference pathway by orthology. The organism may not use every step.
Only part of this genome's gene assignments is listed here.

[Genes]
mraY (M8T91_11965): phospho-N-acetylmuramoyl-pentapeptide-transferase [K01000; EC 2.7.8.13]
alr (M8T91_16095): alanine racemase [K01775; EC 5.1.1.1]
murF (M8T91_11970): UDP-N-acetylmuramoyl-tripeptide--D-alanyl-D-alanine ligase [K01929; EC 6.3.2.10]
murG (M8T91_11950): UDP-N-acetylglucosamine--N-acetylmuramyl-(pentapeptide) pyrophosphoryl-undecaprenol N-acetylglucosamine transferase [K02563; EC 2.4.1.227]

Name of this pathway: Vancomycin resistance - Microbulbifer spongiae
KEGG pathway mspn01502
Class: Human Diseases > Drug resistance: antimicrobial
